Lipid IV(A) biosynthesis in Luteibaculum oceani

Class: Glycolipid biosynthesis. Proteins placed by automatic annotation (unreviewed entries).

Sub-pathway: lipid IV(A) from (3R)-3-hydroxytetradecanoyl-[acyl-carrier-protein] and UDP-N-acetyl-alpha-D-glucosamine
Step 2 of 6: UDP-3-O-acyl-N-acetylglucosamine deacetylase (EC 3.5.1.108); 3-hydroxyacyl-[acyl-carrier-protein] dehydratase (EC 4.2.1.59). Genes: lpxC (FRX97_08530, A0A5C6V1T8)
  a UDP-3-O-[(3R)-3-hydroxyacyl]-N-acetyl-alpha-D-glucosamine + H2O = a UDP-3-O-[(3R)-3-hydroxyacyl]-alpha-D-glucosamine + acetate [RHEA:67816]
  a (3R)-hydroxyacyl-[ACP] = a (2E)-enoyl-[ACP] + H2O [RHEA:13097]
Step 6 of 6: tetraacyldisaccharide 4'-kinase (EC 2.7.1.130). Genes: lpxK (FRX97_08630, A0A5C6V4I5)
  a lipid A disaccharide + ATP = a lipid IVA + ADP + H(+) [RHEA:67840]
